Pathway: C5-Branched dibasic acid metabolism - Acetoanaerobium sticklandii
KEGG pathway cst00660
Organism: Acetoanaerobium sticklandii (Prokaryotes > Bacteria > Clostridia > Acetoanaerobium)
The steps and any description are KEGG's general ones. This genome's genes are matched to them by orthology.
Class: Metabolism > Carbohydrate metabolism

Isoleucine biosynthesis, pyruvate => 2-oxobutanoate (module M00535, partly present):
1. Pyruvate => (R)-2-Methylmalate. Reaction R07399. No gene is listed for this step.
2. (R)-2-Methylmalate <=> 2-Methylmaleate. (R)-2-Methylmalate <=> 2-Methylmaleate + H2O (R03896, EC 4.2.1.35). Catalysed by 3-isopropylmalate/(R)-2-methylmalate dehydratase large subunit: leuC (CLOST_0415); 3-isopropylmalate/(R)-2-methylmalate dehydratase small subunit: leuD (CLOST_0416).
3. 2-Methylmaleate <=> D-erythro-3-Methylmalate. 2-Methylmaleate + H2O <=> D-erythro-3-Methylmalate (R03898, EC 4.2.1.35). Catalysed by 3-isopropylmalate/(R)-2-methylmalate dehydratase large subunit: leuC; 3-isopropylmalate/(R)-2-methylmalate dehydratase small subunit: leuD.
4. D-erythro-3-Methylmalate <=> 2-Oxobutanoate. 2-Oxobutanoate + CO2 + NADH + H+ <=> D-erythro-3-Methylmalate + NAD+ (R00994, EC 1.1.1.85). Catalysed by 3-isopropylmalate dehydrogenase: leuB (CLOST_0417).

Further reactions:
* Pyruvate => (S)-2-Acetolactate. (S)-2-Acetolactate + CO2 <=> 2 Pyruvate (R00226, EC 2.2.1.6). Catalysed by acetolactate synthase I/II/III large subunit: ilvB (CLOST_1423).

Compounds on the reference map, across all species:
Pyruvate; Acetyl-CoA; L-Glutamate; 2-Oxoglutarate; Acetate; Glyoxylate; Propanoyl-CoA; 2-Oxobutanoate; cis-Aconitate; Itaconate; Itaconyl-CoA; 4-Methylene-L-glutamate; (R)-Acetoin; (3S)-Citramalyl-CoA; 4-Methylene-L-glutamine; Mesaconate; 2-Methylmaleate; trans-Aconitate; (R)-2-Methylmalate; (S)-2-Methylmalate; 2-Hydroxyglutarate; Propanoyl phosphate; L-threo-3-Methylaspartate; (S)-2-Acetolactate; L-erythro-3-Methylmalyl-CoA; 2-Methylfumaryl-CoA; L-threo-3-Methylmalate; Methyloxaloacetate; D-threo-3-Methylmalate; D-erythro-3-Methylmalate; Parapyruvate; 4-Hydroxy-4-methylglutamate; 4-Methylene-2-oxoglutarate; 4-Methyl-L-glutamate; 2-Hydroxyparaconate

Related pathways:
* Glycolysis / Gluconeogenesis; Citrate cycle (TCA cycle); Alanine, aspartate and glutamate metabolism; Valine, leucine and isoleucine biosynthesis; Pyruvate metabolism; Propanoate metabolism; Nicotinate and nicotinamide metabolism
